DUMP biosynthesis in Micromonospora citrea

Class: Pyrimidine metabolism. Proteins placed by automatic annotation (unreviewed entries).

Sub-pathway: dUMP from dCTP
Step 1 of 1: dCTP deaminase (dUMP-forming) (EC 3.5.4.30). Genes: dcd (GA0070606_3160, A0A1C6V0C5)
  dCTP + 2 H2O = dUMP + NH4(+) + diphosphate [RHEA:19205]

Sub-pathway: dUMP from dCTP (dUTP route)
Step 2 of 2: dUTP diphosphatase (EC 3.6.1.23). Genes: dut (GA0070606_1638, A0A1C6U8V7)
  dUTP + H2O = dUMP + diphosphate + H(+) [RHEA:10248]
